Carbohydrate-active enzymes of one genome, by CAZy family (locus or protein name [GenBank protein]).
Glycoside Hydrolases (GH) in 33 proteins; GlycosylTransferases (GT) in 34 proteins; Polysaccharide Lyases (PL) in 2 proteins; Carbohydrate Esterases (CE) in 2 proteins; Carbohydrate-Binding Modules (CBM) in 1 proteins

GH1 (1): JX001_02780 [QSF55753.1]
GH3 (4): JX001_13860 (NagZ) [QSF53839.1]; JX001_09115 [QSF52995.1]; JX001_14035 [QSF53872.1]; JX001_15495 [QSF54132.1]
GH8 (1): JX001_01145 [QSF54470.1]
GH9 (1): JX001_09125 [QSF52997.1]
GH10 (1): JX001_14930 [QSF54028.1]
GH13 (2): JX001_14585 [QSF55945.1]; JX001_14590 [QSF55946.1]
GH15 (3): JX001_09185 [QSF53007.1]; JX001_03905 [QSF54964.1]; JX001_14615 [QSF53968.1]
GH23 (5): JX001_10450 [QSF53231.1]; JX001_05240 [QSF55209.1]; JX001_03335 [QSF54859.1]; JX001_12460 [QSF53583.1]; JX001_06380 [QSF55412.1]
GH24 (1): JX001_12235 [QSF53547.1]
GH27+CBM51 (1): JX001_14365 [QSF53922.1]
GH35 (1): JX001_09200 [QSF53010.1]
GH36 (1): JX001_14355 [QSF53920.1]
GH37 (1): JX001_02805 (TreF) [QSF54767.1]
GH63 (1): JX001_02870 [QSF54779.1]
GH97 (1): JX001_14600 [QSF53965.1]
GH102 (1): JX001_01980 [QSF54621.1]
GH103 (1): JX001_13585 [QSF53786.1]
GH105 (1): JX001_09230 [QSF55858.1]
GH144 (1): JX001_08360 [QSF52856.1]
GH171 (1): JX001_09470 [QSF53057.1]
GH176 (1): JX001_06620 [QSF55456.1]
GHnc (2): JX001_14725 [QSF53990.1]; JX001_07785 [QSF55666.1]
GT2 (9): JX001_01120 (BcsA) [QSF54466.1]; JX001_01025 [QSF54449.1]; JX001_02500 (fragment) [QSF54712.1]; JX001_09135 [QSF52999.1]; JX001_14395 (MdoH) [QSF53927.1]; JX001_10475 [QSF55878.1]; JX001_07560 [QSF55624.1]; JX001_09140 [QSF53000.1]; JX001_00760 [QSF54401.1]
GT4 (12): JX001_06625 [QSF55816.1]; JX001_02460 [QSF54705.1]; JX001_07570 [QSF55626.1]; JX001_09570 [QSF53075.1]; JX001_07580 [QSF55628.1]; JX001_14260 [QSF53902.1]; JX001_02450 [QSF54703.1]; JX001_07575 [QSF55627.1]; JX001_02505 [QSF54713.1]; JX001_06270 [QSF55812.1]; JX001_03890 [QSF54962.1]; JX001_02405 [QSF54698.1]
GT9 (2): JX001_04705 [QSF55111.1]; JX001_13915 [QSF53849.1]
GT19 (1): JX001_09815 (LpxB) [QSF53119.1]
GT20 (1): JX001_03910 [QSF54965.1]
GT26 (1): JX001_15600 [QSF54152.1]
GT28 (1): JX001_06570 (MurG) [QSF55446.1]
GT30 (1): JX001_13675 [QSF53804.1]
GT51 (3): JX001_00315 [QSF54319.1]; JX001_09425 [QSF53048.1]; JX001_02255 (MtgA) [QSF54672.1]
GT107+GT107 (1): JX001_06445 [QSF55815.1]
GT119 (2): JX001_10930 (RodA) [QSF53315.1]; JX001_06565 [QSF55445.1]
PL11 (1): JX001_09300 [QSF55860.1]
PL26 (1): JX001_09245 [QSF53016.1]
CE11 (1): JX001_06680 [QSF55466.1]
CE12 (1): JX001_09210 [QSF53012.1]

The entry described above is Brevundimonas fontaquae CS1.